A KEGG organism pathway
Organism: Weissella sagaensis (Prokaryotes > Bacteria > Bacilli > Weissella)
The steps and any description are KEGG's general ones. This genome's genes are matched to them by orthology.
Only part of this genome's gene assignments is listed here.

Genes:
  cydB (AB9G37_00775): cytochrome bd ubiquinol oxidase subunit II [K00426; EC 7.1.1.7]
  citF (AB9G37_04680): citrate lyase subunit alpha / citrate CoA-transferase [K01643; EC 2.8.3.10]
  citE (AB9G37_04685): citrate lyase subunit beta / citryl-CoA lyase [K01644; EC 4.1.3.34]
  citD (AB9G37_04690): citrate lyase subunit gamma (acyl carrier protein) [K01646]
  citC (AB9G37_04695): [citrate (pro-3S)-lyase] ligase [K01910; EC 6.2.1.22]
  glnA (AB9G37_00295): glutamine synthetase [K01915; EC 6.3.1.2]
  dnaA (AB9G37_07365): chromosomal replication initiator protein [K02313]
  citX (AB9G37_04675): holo-ACP synthase [K05964; EC 2.7.7.61]
  citG (AB9G37_04670): triphosphoribosyl-dephospho-CoA synthase [K05966; EC 2.4.2.52]
  AB9G37_04475: M15 family metallopeptidase [K08641; EC 3.4.13.22]
  AB9G37_07925: bacteriocin secretion accessory protein [K12293]

This pathway is Two-component system - Weissella sagaensis.
KEGG pathway wsa02020
Class: Environmental Information Processing > Signal transduction
